A KEGG organism pathway
Organism: Mycobacterium spongiae (Prokaryotes > Bacteria > Actinomycetota > Mycobacterium)
Genes are placed on KEGG's reference pathway by orthology. The organism may not use every step.

## Reaction sequence 1
(1) Cob(II)yrinate a,c diamide => Adenosyl cobyrinate a,c diamide. 2 ATP + 2 Cob(II)yrinate a,c diamide + [Reduced NADPH---hemoprotein reductase] <=> 2 Triphosphate + 2 Adenosyl cobyrinate a,c diamide + [Oxidized NADPH---hemoprotein reductase] (R12184, EC 2.5.1.17). Catalysed by cob(I)alamin adenosyltransferase: F6B93_16355; cob(I)alamin adenosyltransferase: cobO (F6B93_07620).
(2) Adenosyl cobyrinate a,c diamide => Adenosyl cobyrinate hexaamide. Adenosyl cobyrinate a,c diamide + 4 L-Glutamine + 4 ATP + 4 H2O <=> Adenosyl cobyrinate hexaamide + 4 L-Glutamate + 4 Orthophosphate + 4 ADP (R05225, EC 6.3.5.10). Catalysed by adenosylcobyric acid synthase: F6B93_00950.
(3) Adenosyl cobyrinate hexaamide => Adenosyl cobinamide. ATP + Adenosyl cobyrinate hexaamide + (R)-1-Aminopropan-2-ol <=> ADP + Orthophosphate + Adenosyl cobinamide (R07302, EC 6.3.1.10). Catalysed by adenosylcobinamide-phosphate synthase: F6B93_13885.
(4) Adenosyl cobinamide => Adenosyl cobinamide phosphate. Adenosyl cobinamide + ATP <=> Adenosyl cobinamide phosphate + ADP (R05221, EC 2.7.1.156). Catalysed by adenosylcobinamide kinase / adenosylcobinamide-phosphate guanylyltransferase: F6B93_05930. Alternatively: Adenosyl cobinamide + GTP <=> Adenosyl cobinamide phosphate + GDP (R06558, EC 2.7.1.156). Catalysed by adenosylcobinamide kinase / adenosylcobinamide-phosphate guanylyltransferase: F6B93_05930.
  Alternative to steps 3-4: Adenosyl cobyrinate hexaamide => Adenosyl cobinamide phosphate. Adenosyl cobyrinate hexaamide + D-1-Aminopropan-2-ol O-phosphate + ATP <=> Adenosyl cobinamide phosphate + ADP + Orthophosphate (R06529, EC 6.3.1.10). Catalysed by adenosylcobinamide-phosphate synthase: F6B93_13885.
(5) Adenosyl cobinamide phosphate => Adenosine-GDP-cobinamide. Adenosyl cobinamide phosphate + GTP <=> Adenosine-GDP-cobinamide + Diphosphate (R05222, EC 2.7.7.62). Catalysed by adenosylcobinamide kinase / adenosylcobinamide-phosphate guanylyltransferase: F6B93_05930.
(6) New starting compound: Dimethylbenzimidazole => N1-(5-Phospho-alpha-D-ribosyl)-5,6-dimethylbenzimidazole. Nicotinate D-ribonucleotide + Dimethylbenzimidazole <=> Nicotinate + N1-(5-Phospho-alpha-D-ribosyl)-5,6-dimethylbenzimidazole + H+ (R04148, EC 2.4.2.21). Catalysed by nicotinate-nucleotide--dimethylbenzimidazole phosphoribosyltransferase: cobT (F6B93_13675).
(7) N1-(5-Phospho-alpha-D-ribosyl)-5,6-dimethylbenzimidazole => alpha-Ribazole. N1-(5-Phospho-alpha-D-ribosyl)-5,6-dimethylbenzimidazole + H2O <=> alpha-Ribazole + Orthophosphate (R04594, EC 3.1.3.73). Catalysed by ribonuclease H / adenosylcobalamin/alpha-ribazole phosphatase: F6B93_13845.
(8) Adenosine-GDP-cobinamide + alpha-Ribazole => Cobamide coenzyme. Cobamide coenzyme + GMP <=> Adenosine-GDP-cobinamide + alpha-Ribazole (R05223, EC 2.7.8.26). Catalysed by adenosylcobinamide-GDP ribazoletransferase: F6B93_13680.

## Reaction sequence 2
(1) L-Glutamyl-tRNA(Glu) => (S)-4-Amino-5-oxopentanoate. L-Glutamyl-tRNA(Glu) + NADPH + H+ <=> (S)-4-Amino-5-oxopentanoate + tRNA(Glu) + NADP+ (R04109, EC 1.2.1.70). Catalysed by glutamyl-tRNA reductase: F6B93_03400.
(2) (S)-4-Amino-5-oxopentanoate => 5-Aminolevulinate. 5-Aminolevulinate <=> (S)-4-Amino-5-oxopentanoate (R02272, EC 5.4.3.8). Catalysed by glutamate-1-semialdehyde 2,1-aminomutase: hemL (F6B93_03525).
(3) 5-Aminolevulinate => Porphobilinogen. 2 5-Aminolevulinate <=> Porphobilinogen + 2 H2O (R00036, EC 4.2.1.24). Catalysed by porphobilinogen synthase: hemB (F6B93_03415).
(4) Porphobilinogen => Hydroxymethylbilane. 4 Porphobilinogen + H2O <=> Hydroxymethylbilane + 4 Ammonia (R00084, EC 2.5.1.61). Catalysed by hydroxymethylbilane synthase: hemC (F6B93_03405).
(5) Hydroxymethylbilane => Uroporphyrinogen III. Hydroxymethylbilane <=> Uroporphyrinogen III + H2O (R03165, EC 4.2.1.75). Catalysed by uroporphyrinogen-III synthase: F6B93_02000; uroporphyrinogen III methyltransferase / synthase: F6B93_03410.
(6) Uroporphyrinogen III => Coproporphyrinogen III. Uroporphyrinogen III <=> Coproporphyrinogen III + 4 CO2 (R03197, EC 4.1.1.37). Catalysed by uroporphyrinogen decarboxylase: hemE (F6B93_08300).
(7) Coproporphyrinogen III => Coproporphyrin III. Coproporphyrinogen III + 3 Oxygen <=> Coproporphyrin III + 3 Hydrogen peroxide (R04178, EC 1.3.3.15). Catalysed by protoporphyrinogen/coproporphyrinogen III oxidase: F6B93_08305.
(8) Coproporphyrin III => Fe-coproporphyrin III. Fe-coproporphyrin III + 2 H+ <=> Coproporphyrin III + Fe2+ (R11329, EC 4.99.1.9). Catalysed by protoporphyrin/coproporphyrin ferrochelatase: F6B93_09520.
(9) Fe-coproporphyrin III => Heme. Fe-coproporphyrin III + 2 Hydrogen peroxide <=> Heme + 2 CO2 + 4 H2O (R11522, EC 1.3.98.5). Catalysed by hydrogen peroxide-dependent heme synthase: F6B93_08310.

## Reaction sequence 3
(1) L-Glutamyl-tRNA(Glu) => (S)-4-Amino-5-oxopentanoate. Reaction R04109 (F6B93_03400), as in step 1 of reaction sequence 2.
(2) (S)-4-Amino-5-oxopentanoate => 5-Aminolevulinate. Reaction R02272 (hemL), as in step 2 of reaction sequence 2.
(3) 5-Aminolevulinate => Porphobilinogen. Reaction R00036 (hemB), as in step 3 of reaction sequence 2.
(4) Porphobilinogen => Hydroxymethylbilane. Reaction R00084 (hemC), as in step 4 of reaction sequence 2.
(5) Hydroxymethylbilane => Uroporphyrinogen III. Reaction R03165 (F6B93_02000, F6B93_03410), as in step 5 of reaction sequence 2.
(6) Uroporphyrinogen III => Precorrin 2. 2 S-Adenosyl-L-methionine + Uroporphyrinogen III <=> 2 S-Adenosyl-L-homocysteine + Precorrin 2 (R03194, EC 2.1.1.107). Catalysed by uroporphyrin-III C-methyltransferase / precorrin-2 dehydrogenase / sirohydrochlorin ferrochelatase: cobA (F6B93_07630); uroporphyrinogen III methyltransferase / synthase: F6B93_03410.
(7) Precorrin 2 => Sirohydrochlorin. Precorrin 2 + NAD+ <=> Sirohydrochlorin + NADH + H+ (R03947, EC 1.3.1.76). Catalysed by uroporphyrin-III C-methyltransferase / precorrin-2 dehydrogenase / sirohydrochlorin ferrochelatase: cobA.
(8) Sirohydrochlorin => Siroheme. Siroheme + 2 H+ <=> Fe2+ + Sirohydrochlorin (R02864, EC 4.99.1.4). Catalysed by uroporphyrin-III C-methyltransferase / precorrin-2 dehydrogenase / sirohydrochlorin ferrochelatase: cobA.

## Reaction sequence 4
(1) Uroporphyrinogen III => Precorrin 2. Reaction R03194 (cobA, F6B93_03410), as in step 6 of reaction sequence 3.
(2) Precorrin 2 => Precorrin 3A. S-Adenosyl-L-methionine + Precorrin 2 <=> S-Adenosyl-L-homocysteine + Precorrin 3A + H+ (R03948, EC 2.1.1.130). Catalysed by precorrin-2 C20-methyltransferase / precorrin-3B C17-methyltransferase: F6B93_12995.
(3) Precorrin 3A => Precorrin 3B. Precorrin 3A + Oxygen + NADH + H+ <=> Precorrin 3B + NAD+ + H2O (R05217, EC 1.14.13.83). Catalysed by precorrin-3B synthase: cobG (F6B93_12985).
(4) Precorrin 3B => Precorrin 4. S-Adenosyl-L-methionine + Precorrin 3B <=> S-Adenosyl-L-homocysteine + Precorrin 4 (R05180, EC 2.1.1.131). Catalysed by precorrin-2 C20-methyltransferase / precorrin-3B C17-methyltransferase: F6B93_12995.
(5) Precorrin 4 => Precorrin 5. S-Adenosyl-L-methionine + Precorrin 4 <=> S-Adenosyl-L-homocysteine + Precorrin 5 (R05181, EC 2.1.1.133). Catalysed by precorrin-4/cobalt-precorrin-4 C11-methyltransferase: cobM (F6B93_13055).
(6) Precorrin 5 => Precorrin 6X. Precorrin 6X + Acetate + S-Adenosyl-L-homocysteine <=> Precorrin 5 + S-Adenosyl-L-methionine + H2O (R05219, EC 2.1.1.152). Catalysed by precorrin-6A synthase: F6B93_18405.
(7) Precorrin 6X => Precorrin 6Y. Precorrin 6Y + NADP+ <=> Precorrin 6X + NADPH + H+ (R05150, EC 1.3.1.54). Catalysed by precorrin-6A/cobalt-precorrin-6A reductase: F6B93_13050.
(8) Precorrin 6Y => Precorrin 8X. 2 S-Adenosyl-L-methionine + Precorrin 6Y <=> 2 S-Adenosyl-L-homocysteine + Precorrin 8X + CO2 (R05149, EC 2.1.1.132). Catalysed by precorrin-6B C5,15-methyltransferase / cobalt-precorrin-6B C5,C15-methyltransferase: cbiE (F6B93_13060).
(9) Precorrin 8X <=> Hydrogenobyrinate (R05177, EC 5.4.99.61). Catalysed by precorrin-8X/cobalt-precorrin-8 methylmutase: F6B93_12990.
(10) Hydrogenobyrinate => Hydrogenobyrinate a,c diamide. Hydrogenobyrinate + 2 L-Glutamine + 2 ATP + 2 H2O <=> Hydrogenobyrinate a,c diamide + 2 Orthophosphate + 2 L-Glutamate + 2 ADP (R05224, EC 6.3.5.9). Catalysed by cobyrinic acid a,c-diamide synthase: F6B93_07625.
(11) Hydrogenobyrinate a,c diamide => Cob(II)yrinate a,c diamide. Hydrogenobyrinate a,c diamide + Cobalt ion + ATP + H2O <=> Cob(II)yrinate a,c diamide + Orthophosphate + ADP + H+ (R05227, EC 6.6.1.2). Catalysed by cobaltochelatase CobN: cobN (F6B93_12980).

## Reaction sequence 5 (genes listed for only part of it)
(1) L-Glutamate => L-Glutamyl-tRNA(Glu). tRNA(Glu) + L-Glutamate + ATP <=> L-Glutamyl-tRNA(Glu) + Diphosphate + AMP (R05578, EC 6.1.1.17). Catalysed by glutamyl-tRNA synthetase: F6B93_06950.
(2) L-Glutamyl-tRNA(Glu) => (S)-4-Amino-5-oxopentanoate. Reaction R04109 (F6B93_03400), as in step 1 of reaction sequence 2.
(3) (S)-4-Amino-5-oxopentanoate => 5-Aminolevulinate. Reaction R02272 (hemL), as in step 2 of reaction sequence 2.
(4) 5-Aminolevulinate => Porphobilinogen. Reaction R00036 (hemB), as in step 3 of reaction sequence 2.
(5) Porphobilinogen => Hydroxymethylbilane. Reaction R00084 (hemC), as in step 4 of reaction sequence 2.
(6) Hydroxymethylbilane => Uroporphyrinogen III. Reaction R03165 (F6B93_02000, F6B93_03410), as in step 5 of reaction sequence 2.
(7) Uroporphyrinogen III => Coproporphyrinogen III. Reaction R03197 (hemE), as in step 6 of reaction sequence 2.
(8) Coproporphyrinogen III => Protoporphyrinogen IX. Reaction R03220 or R06895. No gene is listed for this step.
(9) Protoporphyrinogen IX => Protoporphyrin. Protoporphyrinogen IX + 3 Oxygen <=> Protoporphyrin + 3 Hydrogen peroxide (R03222, EC 1.3.3.4). Catalysed by protoporphyrinogen/coproporphyrinogen III oxidase: F6B93_08305.
(10) Protoporphyrin => Heme. Protoporphyrin + Fe2+ <=> Heme + 2 H+ (R00310, EC 4.98.1.1). Catalysed by protoporphyrin/coproporphyrin ferrochelatase: F6B93_09520.

## Further reactions
  Cobalt-sirohydrochlorin => Cobalt-factor III. Cobalt-sirohydrochlorin + S-Adenosyl-L-methionine <=> Cobalt-factor III + S-Adenosyl-L-homocysteine (R05808, EC 2.1.1.151). Catalysed by precorrin-2 C20-methyltransferase / precorrin-3B C17-methyltransferase: F6B93_12995.
  Cobalt-precorrin 4 => Cobalt-precorrin 5A. Cobalt-precorrin 4 + S-Adenosyl-L-methionine <=> Cobalt-precorrin 5A + S-Adenosyl-L-homocysteine (R05810, EC 2.1.1.271). Catalysed by precorrin-4/cobalt-precorrin-4 C11-methyltransferase: cobM.
  Cobalt-precorrin 6 => Cobalt-dihydro-precorrin 6. Cobalt-precorrin 6 + NADH + H+ <=> Cobalt-dihydro-precorrin 6 + NAD+ (R05812, EC 1.3.1.106). Catalysed by precorrin-6A/cobalt-precorrin-6A reductase: F6B93_13050.
  Cobalt-dihydro-precorrin 6 => Cobalt-precorrin 7. Cobalt-dihydro-precorrin 6 + S-Adenosyl-L-methionine <=> Cobalt-precorrin 7 + S-Adenosyl-L-homocysteine + CO2 (R07774, EC 2.1.1.196). Catalysed by precorrin-6B C5,15-methyltransferase / cobalt-precorrin-6B C5,C15-methyltransferase: cbiE.
  Cobalt-precorrin 7 => Cobalt-precorrin 8. Cobalt-precorrin 7 + S-Adenosyl-L-methionine <=> Cobalt-precorrin 8 + S-Adenosyl-L-homocysteine (R07775, EC 2.1.1.289). Catalysed by precorrin-6B C5,15-methyltransferase / cobalt-precorrin-6B C5,C15-methyltransferase: cbiE.
  Cobalt-precorrin 8 <=> Cobyrinate (R05814, EC 5.4.99.60). Catalysed by precorrin-8X/cobalt-precorrin-8 methylmutase: F6B93_12990.
  Cobyrinate => Cob(II)yrinate a,c diamide. Cobyrinate + 2 L-Glutamine + 2 ATP + 2 H2O <=> Cob(II)yrinate a,c diamide + 2 L-Glutamate + 2 ADP + 2 Orthophosphate (R05815, EC 6.3.5.11). Catalysed by cobyrinic acid a,c-diamide synthase: F6B93_07625.
  Cob(I)yrinate a,c diamide => Adenosyl cobyrinate a,c diamide. Cob(I)yrinate a,c diamide + ATP <=> Adenosyl cobyrinate a,c diamide + Triphosphate (R05220, EC 2.5.1.17). Catalysed by cob(I)alamin adenosyltransferase: F6B93_16355; cob(I)alamin adenosyltransferase: cobO.
  Uroporphyrinogen I => Coproporphyrinogen I. Uroporphyrinogen I <=> Coproporphyrinogen I + 4 CO2 (R04972, EC 4.1.1.37). Catalysed by uroporphyrinogen decarboxylase: hemE.
  Protoporphyrin => Magnesium protoporphyrin. ATP + Protoporphyrin + Magnesium cation + H2O <=> ADP + Orthophosphate + Magnesium protoporphyrin + 2 H+ (R03877, EC 6.6.1.1). Catalysed by magnesium chelatase subunit D: F6B93_05665, F6B93_07615; magnesium chelatase subunit I: F6B93_05660, F6B93_18300.
  Fe2+ => Fe3+. Oxygen + 4 Fe2+ + 4 H+ <=> 4 Fe3+ + 2 H2O (R00078, EC 1.16.3.1). Catalysed by bacterioferritin: bfrA (F6B93_11440); bacterioferritin B: F6B93_22080; multicopper oxidase: F6B93_19160.
  Biliverdin => Bilirubin. Bilirubin + Oxidised coenzyme F420-(gamma-Glu)n <=> Biliverdin + Reduced coenzyme F420-(gamma-Glu)n (R12481, EC 1.3.98.-). Catalysed by F420H(2)-dependent biliverdin reductase: F6B93_13070.
  Heme => Heme O. Heme + H2O + trans,trans-Farnesyl diphosphate <=> Heme O + Diphosphate (R07411, EC 2.5.1.141). Catalysed by heme o synthase: F6B93_09365.
  Heme O => Heme A. Heme O + H2O + 2 Acceptor <=> Heme A + 2 Reduced acceptor (R07412, EC 1.17.99.9). Catalysed by heme a synthase: F6B93_09380.
  Cob(I)alamin => Cobamide coenzyme. ATP + Cob(I)alamin <=> Triphosphate + Cobamide coenzyme (R01492, EC 2.5.1.17). Catalysed by cob(I)alamin adenosyltransferase: F6B93_16355; cob(I)alamin adenosyltransferase: cobO.
  Cobinamide => Adenosyl cobinamide. ATP + Cobinamide <=> Triphosphate + Adenosyl cobinamide (R07268, EC 2.5.1.17). Catalysed by cob(I)alamin adenosyltransferase: F6B93_16355; cob(I)alamin adenosyltransferase: cobO.

The pathway described above: Porphyrin metabolism - Mycobacterium spongiae
KEGG pathway mspg00860
Class: Metabolism > Metabolism of cofactors and vitamins

Porphyrins are a group of chemical compounds with the backbone ring structure consisting of four linked pyrrole units. Metal complexes of porphyrins, as well as those of corrinoids with the one-carbon shorter ring structure, play important biological roles. They include iron-containing heme, magnesium-containing chlorophyll, nickel-containing coenzyme F430 and cobalt-containing cobamide (such as vitamin B12 coenzyme) as shown in this map.

## Modules complete in this genome
  Cobalamin biosynthesis, cobyrinate a,c-diamide => cobalamin (M00122)
  Siroheme biosynthesis, glutamyl-tRNA => siroheme (M00846)
  Heme biosynthesis, bacteria, glutamyl-tRNA => coproporphyrin III => heme (M00926)
